Organism: SAR86 cluster bacterium SAR86E. Proteins placed by automatic annotation (unreviewed entries).

Member: 2-methoxy-6-polyprenyl-1,4-benzoquinol methylase (EC 2.1.1.201); demethylmenaquinone methyltransferase (EC 2.1.1.163). Genes: ubiE (B273_0976, K6GIN7)
  a 2-methoxy-6-(all-trans-polyprenyl)benzene-1,4-diol + S-adenosyl-L-methionine = a 5-methoxy-2-methyl-3-(all-trans-polyprenyl)benzene-1,4-diol + S-adenosyl-L-homocysteine + H(+) [RHEA:28286]
  a 2-demethylmenaquinol + S-adenosyl-L-methionine = a menaquinol + S-adenosyl-L-homocysteine + H(+) [RHEA:42640]
Member: 3-demethylubiquinol 3-O-methyltransferase (EC 2.1.1.64); 2-polyprenyl-6-hydroxyphenol methylase (EC 2.1.1.222). Genes: ubiG (B273_0654, K6FC08)
  a 3-demethylubiquinol + S-adenosyl-L-methionine = a ubiquinol + S-adenosyl-L-homocysteine + H(+) [RHEA:44380]
  a 3-(all-trans-polyprenyl)benzene-1,2-diol + S-adenosyl-L-methionine = a 2-methoxy-6-(all-trans-polyprenyl)phenol + S-adenosyl-L-homocysteine + H(+) [RHEA:31411]
Member: 3-demethoxyubiquinol 3-hydroxylase (EC 1.14.99.60). Genes: coq7 (B273_0732, K6H0V3)
  a 5-methoxy-2-methyl-3-(all-trans-polyprenyl)benzene-1,4-diol + AH2 + O2 = a 3-demethylubiquinol + A + H2O [RHEA:50908]
Other members. Genes: B273_0997 (K6GI34)

Pathway: ubiquinone biosynthesis (cofactor biosynthesis) in SAR86 cluster bacterium SAR86E.
